Pathway: O-Antigen nucleotide sugar biosynthesis - Candidatus Chazhemtobacterium aquaticus
KEGG pathway caqa00541
Organism: Candidatus Chazhemtobacterium aquaticus (Prokaryotes > Bacteria > Bacteria incertae sedis > Chazhemtobacterium)
The steps and any description are KEGG's general ones. This genome's genes are matched to them by orthology.
Only part of this genome's gene assignments is listed here.
Class: Metabolism > Glycan biosynthesis and metabolism

Reactions:
* D-Glucose 1-phosphate => dTDP-glucose. dTTP + D-Glucose 1-phosphate <=> Diphosphate + dTDP-glucose (R02328, EC 2.7.7.24). Catalysed by glucose-1-phosphate thymidylyltransferase: MICH65_0799.
